ecModel_batch (Yeast-Species-GEMs, ec_Zygosaccharomyces_rouxii_GEM): Reactions with no subsystem (part 9 of 17)
Organism: Zygosaccharomyces rouxii
3297 reactions and 568 genes.

reaction | equation | compartment | EC | gene rule | PMID
r_3890No1: phosphatidylethanolamine (1-16:1, 2-18:1) transport, ER membrane-cell envelope (No1) | 1.0288e-10 prot_C5DVA6 [cytoplasm] + pmet_r_3890 [endoplasmic reticulum membrane] => phosphatidylethanolamine (1-16:1, 2-18:1) [cell envelope] | several | - | C5DVA6_ZYGRC | -
arm_r_3890_REV: phosphatidylethanolamine (1-16:1, 2-18:1) transport, ER membrane-cell envelope (reversible) (arm) | phosphatidylethanolamine (1-16:1, 2-18:1) => pmet_r_3890_REV | cell envelope | - | C5DVA6_ZYGRC or C5DRV7_ZYGRC | -
r_3890_REVNo1: phosphatidylethanolamine (1-16:1, 2-18:1) transport, ER membrane-cell envelope (reversible) (No1) | 1.0288e-10 prot_C5DVA6 [cytoplasm] + pmet_r_3890_REV [cell envelope] => phosphatidylethanolamine (1-16:1, 2-18:1) [endoplasmic reticulum membrane] | several | - | C5DVA6_ZYGRC | -
arm_r_3826_REV: phosphatidylethanolamine (1-16:1, 2-18:1) transport, Golgi membrane-ER membrane (reversible) (arm) | phosphatidylethanolamine (1-16:1, 2-18:1) => pmet_r_3826_REV | endoplasmic reticulum membrane | - | C5DVA6_ZYGRC or C5DRV7_ZYGRC | -
r_3826_REVNo1: phosphatidylethanolamine (1-16:1, 2-18:1) transport, Golgi membrane-ER membrane (reversible) (No1) | 1.0288e-10 prot_C5DVA6 [cytoplasm] + pmet_r_3826_REV [endoplasmic reticulum membrane] => phosphatidylethanolamine (1-16:1, 2-18:1) [Golgi membrane] | several | - | C5DVA6_ZYGRC | -
arm_r_3826: phosphatidylethanolamine (1-16:1, 2-18:1) transport, Golgi membrane-ER membrane (arm) | phosphatidylethanolamine (1-16:1, 2-18:1) => pmet_r_3826 | Golgi membrane | - | C5DVA6_ZYGRC or C5DRV7_ZYGRC | -
r_3826No1: phosphatidylethanolamine (1-16:1, 2-18:1) transport, Golgi membrane-ER membrane (No1) | 1.0288e-10 prot_C5DVA6 [cytoplasm] + pmet_r_3826 [Golgi membrane] => phosphatidylethanolamine (1-16:1, 2-18:1) [endoplasmic reticulum membrane] | several | - | C5DVA6_ZYGRC | -
r_3826_REVNo2: phosphatidylethanolamine (1-16:1, 2-18:1) transport, Golgi membrane-ER membrane (reversible) (No2) | 1.0288e-10 prot_C5DRV7 [cytoplasm] + pmet_r_3826_REV [endoplasmic reticulum membrane] => phosphatidylethanolamine (1-16:1, 2-18:1) [Golgi membrane] | several | - | C5DRV7_ZYGRC | -
r_3890_REVNo2: phosphatidylethanolamine (1-16:1, 2-18:1) transport, ER membrane-cell envelope (reversible) (No2) | 1.0288e-10 prot_C5DRV7 [cytoplasm] + pmet_r_3890_REV [cell envelope] => phosphatidylethanolamine (1-16:1, 2-18:1) [endoplasmic reticulum membrane] | several | - | C5DRV7_ZYGRC | -
r_3890No2: phosphatidylethanolamine (1-16:1, 2-18:1) transport, ER membrane-cell envelope (No2) | 1.0288e-10 prot_C5DRV7 [cytoplasm] + pmet_r_3890 [endoplasmic reticulum membrane] => phosphatidylethanolamine (1-16:1, 2-18:1) [cell envelope] | several | - | C5DRV7_ZYGRC | -
r_3827No2: phosphatidylethanolamine (1-18:0, 2-18:1) transport, Golgi membrane-ER membrane (No2) | 1.0288e-10 prot_C5DRV7 [cytoplasm] + pmet_r_3827 [Golgi membrane] => phosphatidylethanolamine (1-18:0, 2-18:1) [endoplasmic reticulum membrane] | several | - | C5DRV7_ZYGRC | -
r_4003: phosphatidylethanolamine (1-18:0, 2-18:1) [endoplasmic reticulum membrane] SLIME rxn | phosphatidylethanolamine (1-18:0, 2-18:1) [endoplasmic reticulum membrane] => 0.746062 phosphatidylethanolamine backbone [endoplasmic reticulum membrane] + 0.284483 C18:0 chain [cytoplasm] + 0.282467 C18:1 chain [cytoplasm] | several | - | - | -
r_3745: phosphatidylethanolamine (1-18:0, 2-18:1) transport, ER membrane-lipid particle | phosphatidylethanolamine (1-18:0, 2-18:1) [endoplasmic reticulum membrane] => phosphatidylethanolamine (1-18:0, 2-18:1) [lipid particle] | several | - | - | -
r_3745_REV: phosphatidylethanolamine (1-18:0, 2-18:1) transport, ER membrane-lipid particle (reversible) | phosphatidylethanolamine (1-18:0, 2-18:1) [lipid particle] => phosphatidylethanolamine (1-18:0, 2-18:1) [endoplasmic reticulum membrane] | several | - | - | -
r_3779_REV: phosphatidylethanolamine (1-18:0, 2-18:1) transport, mitochondrial membrane-ER membrane (reversible) | phosphatidylethanolamine (1-18:0, 2-18:1) [endoplasmic reticulum membrane] => phosphatidylethanolamine (1-18:0, 2-18:1) [mitochondrial membrane] | several | - | - | -
r_3779: phosphatidylethanolamine (1-18:0, 2-18:1) transport, mitochondrial membrane-ER membrane | phosphatidylethanolamine (1-18:0, 2-18:1) [mitochondrial membrane] => phosphatidylethanolamine (1-18:0, 2-18:1) [endoplasmic reticulum membrane] | several | - | - | -
r_3859_REV: phosphatidylethanolamine (1-18:0, 2-18:1) transport, vacuolar membrane-ER membrane (reversible) | phosphatidylethanolamine (1-18:0, 2-18:1) [endoplasmic reticulum membrane] => phosphatidylethanolamine (1-18:0, 2-18:1) [vacuolar membrane] | several | - | - | -
r_3859: phosphatidylethanolamine (1-18:0, 2-18:1) transport, vacuolar membrane-ER membrane | phosphatidylethanolamine (1-18:0, 2-18:1) [vacuolar membrane] => phosphatidylethanolamine (1-18:0, 2-18:1) [endoplasmic reticulum membrane] | several | - | - | -
arm_r_3891: phosphatidylethanolamine (1-18:0, 2-18:1) transport, ER membrane-cell envelope (arm) | phosphatidylethanolamine (1-18:0, 2-18:1) => pmet_r_3891 | endoplasmic reticulum membrane | - | C5DVA6_ZYGRC or C5DRV7_ZYGRC | -
r_3891No1: phosphatidylethanolamine (1-18:0, 2-18:1) transport, ER membrane-cell envelope (No1) | 1.0288e-10 prot_C5DVA6 [cytoplasm] + pmet_r_3891 [endoplasmic reticulum membrane] => phosphatidylethanolamine (1-18:0, 2-18:1) [cell envelope] | several | - | C5DVA6_ZYGRC | -
arm_r_3891_REV: phosphatidylethanolamine (1-18:0, 2-18:1) transport, ER membrane-cell envelope (reversible) (arm) | phosphatidylethanolamine (1-18:0, 2-18:1) => pmet_r_3891_REV | cell envelope | - | C5DVA6_ZYGRC or C5DRV7_ZYGRC | -
r_3891_REVNo1: phosphatidylethanolamine (1-18:0, 2-18:1) transport, ER membrane-cell envelope (reversible) (No1) | 1.0288e-10 prot_C5DVA6 [cytoplasm] + pmet_r_3891_REV [cell envelope] => phosphatidylethanolamine (1-18:0, 2-18:1) [endoplasmic reticulum membrane] | several | - | C5DVA6_ZYGRC | -
arm_r_3827_REV: phosphatidylethanolamine (1-18:0, 2-18:1) transport, Golgi membrane-ER membrane (reversible) (arm) | phosphatidylethanolamine (1-18:0, 2-18:1) => pmet_r_3827_REV | endoplasmic reticulum membrane | - | C5DVA6_ZYGRC or C5DRV7_ZYGRC | -
r_3827_REVNo1: phosphatidylethanolamine (1-18:0, 2-18:1) transport, Golgi membrane-ER membrane (reversible) (No1) | 1.0288e-10 prot_C5DVA6 [cytoplasm] + pmet_r_3827_REV [endoplasmic reticulum membrane] => phosphatidylethanolamine (1-18:0, 2-18:1) [Golgi membrane] | several | - | C5DVA6_ZYGRC | -
arm_r_3827: phosphatidylethanolamine (1-18:0, 2-18:1) transport, Golgi membrane-ER membrane (arm) | phosphatidylethanolamine (1-18:0, 2-18:1) => pmet_r_3827 | Golgi membrane | - | C5DVA6_ZYGRC or C5DRV7_ZYGRC | -
r_3827No1: phosphatidylethanolamine (1-18:0, 2-18:1) transport, Golgi membrane-ER membrane (No1) | 1.0288e-10 prot_C5DVA6 [cytoplasm] + pmet_r_3827 [Golgi membrane] => phosphatidylethanolamine (1-18:0, 2-18:1) [endoplasmic reticulum membrane] | several | - | C5DVA6_ZYGRC | -
r_3827_REVNo2: phosphatidylethanolamine (1-18:0, 2-18:1) transport, Golgi membrane-ER membrane (reversible) (No2) | 1.0288e-10 prot_C5DRV7 [cytoplasm] + pmet_r_3827_REV [endoplasmic reticulum membrane] => phosphatidylethanolamine (1-18:0, 2-18:1) [Golgi membrane] | several | - | C5DRV7_ZYGRC | -
r_3891_REVNo2: phosphatidylethanolamine (1-18:0, 2-18:1) transport, ER membrane-cell envelope (reversible) (No2) | 1.0288e-10 prot_C5DRV7 [cytoplasm] + pmet_r_3891_REV [cell envelope] => phosphatidylethanolamine (1-18:0, 2-18:1) [endoplasmic reticulum membrane] | several | - | C5DRV7_ZYGRC | -
r_3891No2: phosphatidylethanolamine (1-18:0, 2-18:1) transport, ER membrane-cell envelope (No2) | 1.0288e-10 prot_C5DRV7 [cytoplasm] + pmet_r_3891 [endoplasmic reticulum membrane] => phosphatidylethanolamine (1-18:0, 2-18:1) [cell envelope] | several | - | C5DRV7_ZYGRC | -
r_3828No2: phosphatidylethanolamine (1-18:1, 2-18:1) transport, Golgi membrane-ER membrane (No2) | 1.0288e-10 prot_C5DRV7 [cytoplasm] + pmet_r_3828 [Golgi membrane] => phosphatidylethanolamine (1-18:1, 2-18:1) [endoplasmic reticulum membrane] | several | - | C5DRV7_ZYGRC | -
r_4004: phosphatidylethanolamine (1-18:1, 2-18:1) [endoplasmic reticulum membrane] SLIME rxn | phosphatidylethanolamine (1-18:1, 2-18:1) [endoplasmic reticulum membrane] => 0.744046 phosphatidylethanolamine backbone [endoplasmic reticulum membrane] + 0.564934 C18:1 chain [cytoplasm] | several | - | - | -
r_3746: phosphatidylethanolamine (1-18:1, 2-18:1) transport, ER membrane-lipid particle | phosphatidylethanolamine (1-18:1, 2-18:1) [endoplasmic reticulum membrane] => phosphatidylethanolamine (1-18:1, 2-18:1) [lipid particle] | several | - | - | -
r_3746_REV: phosphatidylethanolamine (1-18:1, 2-18:1) transport, ER membrane-lipid particle (reversible) | phosphatidylethanolamine (1-18:1, 2-18:1) [lipid particle] => phosphatidylethanolamine (1-18:1, 2-18:1) [endoplasmic reticulum membrane] | several | - | - | -
r_3780_REV: phosphatidylethanolamine (1-18:1, 2-18:1) transport, mitochondrial membrane-ER membrane (reversible) | phosphatidylethanolamine (1-18:1, 2-18:1) [endoplasmic reticulum membrane] => phosphatidylethanolamine (1-18:1, 2-18:1) [mitochondrial membrane] | several | - | - | -
r_3780: phosphatidylethanolamine (1-18:1, 2-18:1) transport, mitochondrial membrane-ER membrane | phosphatidylethanolamine (1-18:1, 2-18:1) [mitochondrial membrane] => phosphatidylethanolamine (1-18:1, 2-18:1) [endoplasmic reticulum membrane] | several | - | - | -
r_3860_REV: phosphatidylethanolamine (1-18:1, 2-18:1) transport, vacuolar membrane-ER membrane (reversible) | phosphatidylethanolamine (1-18:1, 2-18:1) [endoplasmic reticulum membrane] => phosphatidylethanolamine (1-18:1, 2-18:1) [vacuolar membrane] | several | - | - | -
r_3860: phosphatidylethanolamine (1-18:1, 2-18:1) transport, vacuolar membrane-ER membrane | phosphatidylethanolamine (1-18:1, 2-18:1) [vacuolar membrane] => phosphatidylethanolamine (1-18:1, 2-18:1) [endoplasmic reticulum membrane] | several | - | - | -
arm_r_3892: phosphatidylethanolamine (1-18:1, 2-18:1) transport, ER membrane-cell envelope (arm) | phosphatidylethanolamine (1-18:1, 2-18:1) => pmet_r_3892 | endoplasmic reticulum membrane | - | C5DVA6_ZYGRC or C5DRV7_ZYGRC | -
r_3892No1: phosphatidylethanolamine (1-18:1, 2-18:1) transport, ER membrane-cell envelope (No1) | 1.0288e-10 prot_C5DVA6 [cytoplasm] + pmet_r_3892 [endoplasmic reticulum membrane] => phosphatidylethanolamine (1-18:1, 2-18:1) [cell envelope] | several | - | C5DVA6_ZYGRC | -
arm_r_3892_REV: phosphatidylethanolamine (1-18:1, 2-18:1) transport, ER membrane-cell envelope (reversible) (arm) | phosphatidylethanolamine (1-18:1, 2-18:1) => pmet_r_3892_REV | cell envelope | - | C5DVA6_ZYGRC or C5DRV7_ZYGRC | -
r_3892_REVNo1: phosphatidylethanolamine (1-18:1, 2-18:1) transport, ER membrane-cell envelope (reversible) (No1) | 1.0288e-10 prot_C5DVA6 [cytoplasm] + pmet_r_3892_REV [cell envelope] => phosphatidylethanolamine (1-18:1, 2-18:1) [endoplasmic reticulum membrane] | several | - | C5DVA6_ZYGRC | -
arm_r_3828_REV: phosphatidylethanolamine (1-18:1, 2-18:1) transport, Golgi membrane-ER membrane (reversible) (arm) | phosphatidylethanolamine (1-18:1, 2-18:1) => pmet_r_3828_REV | endoplasmic reticulum membrane | - | C5DVA6_ZYGRC or C5DRV7_ZYGRC | -
r_3828_REVNo1: phosphatidylethanolamine (1-18:1, 2-18:1) transport, Golgi membrane-ER membrane (reversible) (No1) | 1.0288e-10 prot_C5DVA6 [cytoplasm] + pmet_r_3828_REV [endoplasmic reticulum membrane] => phosphatidylethanolamine (1-18:1, 2-18:1) [Golgi membrane] | several | - | C5DVA6_ZYGRC | -
arm_r_3828: phosphatidylethanolamine (1-18:1, 2-18:1) transport, Golgi membrane-ER membrane (arm) | phosphatidylethanolamine (1-18:1, 2-18:1) => pmet_r_3828 | Golgi membrane | - | C5DVA6_ZYGRC or C5DRV7_ZYGRC | -
r_3828No1: phosphatidylethanolamine (1-18:1, 2-18:1) transport, Golgi membrane-ER membrane (No1) | 1.0288e-10 prot_C5DVA6 [cytoplasm] + pmet_r_3828 [Golgi membrane] => phosphatidylethanolamine (1-18:1, 2-18:1) [endoplasmic reticulum membrane] | several | - | C5DVA6_ZYGRC | -
r_3828_REVNo2: phosphatidylethanolamine (1-18:1, 2-18:1) transport, Golgi membrane-ER membrane (reversible) (No2) | 1.0288e-10 prot_C5DRV7 [cytoplasm] + pmet_r_3828_REV [endoplasmic reticulum membrane] => phosphatidylethanolamine (1-18:1, 2-18:1) [Golgi membrane] | several | - | C5DRV7_ZYGRC | -
r_3892_REVNo2: phosphatidylethanolamine (1-18:1, 2-18:1) transport, ER membrane-cell envelope (reversible) (No2) | 1.0288e-10 prot_C5DRV7 [cytoplasm] + pmet_r_3892_REV [cell envelope] => phosphatidylethanolamine (1-18:1, 2-18:1) [endoplasmic reticulum membrane] | several | - | C5DRV7_ZYGRC | -
r_3892No2: phosphatidylethanolamine (1-18:1, 2-18:1) transport, ER membrane-cell envelope (No2) | 1.0288e-10 prot_C5DRV7 [cytoplasm] + pmet_r_3892 [endoplasmic reticulum membrane] => phosphatidylethanolamine (1-18:1, 2-18:1) [cell envelope] | several | - | C5DRV7_ZYGRC | -
r_4457No2: O-Phosphoryl-Ethanolamine transport in via proton symport (No2) | 0.00012237 prot_C5DRV7 [cytoplasm] + pmet_r_4457 [extracellular] => H+ [cytoplasm] + O-phosphoethanolamine [cytoplasm] | several | - | C5DRV7_ZYGRC | -
r_4606: O-phosphoethanolamine transport | H+ [cytoplasm] + O-phosphoethanolamine [cytoplasm] => H+ [endoplasmic reticulum] + O-phosphoethanolamine [endoplasmic reticulum] | several | - | - | -
r_4606_REV: O-phosphoethanolamine transport (reversible) | H+ [endoplasmic reticulum] + O-phosphoethanolamine [endoplasmic reticulum] => H+ [cytoplasm] + O-phosphoethanolamine [cytoplasm] | several | - | - | -
arm_r_4457_REV: O-Phosphoryl-Ethanolamine transport in via proton symport (reversible) (arm) | H+ + O-phosphoethanolamine => pmet_r_4457_REV | cytoplasm | - | C5DVA6_ZYGRC or C5DRV7_ZYGRC | -
r_4457_REVNo1: O-Phosphoryl-Ethanolamine transport in via proton symport (reversible) (No1) | 0.00012237 prot_C5DVA6 [cytoplasm] + pmet_r_4457_REV [cytoplasm] => H+ [extracellular] + O-phosphoethanolamine [extracellular] | several | - | C5DVA6_ZYGRC | -
arm_r_4457: O-Phosphoryl-Ethanolamine transport in via proton symport (arm) | H+ + O-phosphoethanolamine => pmet_r_4457 | extracellular | - | C5DVA6_ZYGRC or C5DRV7_ZYGRC | -
r_4457No1: O-Phosphoryl-Ethanolamine transport in via proton symport (No1) | 0.00012237 prot_C5DVA6 [cytoplasm] + pmet_r_4457 [extracellular] => H+ [cytoplasm] + O-phosphoethanolamine [cytoplasm] | several | - | C5DVA6_ZYGRC | -
r_4457_REVNo2: O-Phosphoryl-Ethanolamine transport in via proton symport (reversible) (No2) | 0.00012237 prot_C5DRV7 [cytoplasm] + pmet_r_4457_REV [cytoplasm] => H+ [extracellular] + O-phosphoethanolamine [extracellular] | several | - | C5DRV7_ZYGRC | -
draw_prot_C5DRW6 | 26.3732 prot_pool => prot_C5DRW6 | cytoplasm | - | C5DRW6_ZYGRC | -
draw_prot_C5DRZ1 | 32.3186 prot_pool => prot_C5DRZ1 | cytoplasm | - | C5DRZ1_ZYGRC | -
draw_prot_C5DRZ2 | 47.3236 prot_pool => prot_C5DRZ2 | cytoplasm | - | C5DRZ2_ZYGRC | -
draw_prot_C5DS14 | 128.579 prot_pool => prot_C5DS14 | cytoplasm | - | C5DS14_ZYGRC | -
r_0073No1: 4PP-IP5 depyrophosphorylation to IP6 (No1) | pmet_r_0073 + 7.3099e-06 prot_C5DS14 => 2 H+ + myo-inositol hexakisphosphate + phosphate | cytoplasm | - | C5DS14_ZYGRC | -
r_1849: inositol hexakisphosphate transport | myo-inositol hexakisphosphate [cytoplasm] => myo-inositol hexakisphosphate [nucleus] | several | - | - | -
r_1849_REV: inositol hexakisphosphate transport (reversible) | myo-inositol hexakisphosphate [nucleus] => myo-inositol hexakisphosphate [cytoplasm] | several | - | - | -
r_4452_REV: myo-inositol phosphate transport via diffusion (extracellular to periplasm) (reversible) | myo-inositol hexakisphosphate [cytoplasm] => myo-inositol hexakisphosphate [extracellular] | several | - | - | -
r_4452: myo-inositol phosphate transport via diffusion (extracellular to periplasm) | myo-inositol hexakisphosphate [extracellular] => myo-inositol hexakisphosphate [cytoplasm] | several | - | - | -
arm_r_0073_REV: 4PP-IP5 depyrophosphorylation to IP6 (reversible) (arm) | 2 H+ + myo-inositol hexakisphosphate + phosphate => pmet_r_0073_REV | cytoplasm | - | C5DS14_ZYGRC or C5DTA5_ZYGRC | -
r_0073_REVNo1: 4PP-IP5 depyrophosphorylation to IP6 (reversible) (No1) | 7.3099e-06 prot_C5DS14 + pmet_r_0073_REV => 4-diphospho-1D-myo-inositol pentakisphosphate + H2O | cytoplasm | - | C5DS14_ZYGRC | -
arm_r_0073: 4PP-IP5 depyrophosphorylation to IP6 (arm) | 4-diphospho-1D-myo-inositol pentakisphosphate + H2O => pmet_r_0073 | cytoplasm | - | C5DS14_ZYGRC or C5DTA5_ZYGRC | -
r_0073No2: 4PP-IP5 depyrophosphorylation to IP6 (No2) | pmet_r_0073 + 7.3099e-06 prot_C5DTA5 => 2 H+ + myo-inositol hexakisphosphate + phosphate | cytoplasm | - | C5DTA5_ZYGRC | -
arm_r_0092_REV: 6PP-IP5 depyrophosphorylation to IP6 (reversible) (arm) | 2 H+ + myo-inositol hexakisphosphate + phosphate => pmet_r_0092_REV | cytoplasm | - | C5DS14_ZYGRC or C5DTA5_ZYGRC | -
r_0092_REVNo1: 6PP-IP5 depyrophosphorylation to IP6 (reversible) (No1) | 7.3099e-06 prot_C5DS14 + pmet_r_0092_REV => 6-diphospho-1D-myo-inositol pentakisphosphate + H2O | cytoplasm | - | C5DS14_ZYGRC | -
arm_r_0092: 6PP-IP5 depyrophosphorylation to IP6 (arm) | 6-diphospho-1D-myo-inositol pentakisphosphate + H2O => pmet_r_0092 | cytoplasm | - | C5DS14_ZYGRC or C5DTA5_ZYGRC | -
r_0092No1: 6PP-IP5 depyrophosphorylation to IP6 (No1) | 7.3099e-06 prot_C5DS14 + pmet_r_0092 => 2 H+ + myo-inositol hexakisphosphate + phosphate | cytoplasm | - | C5DS14_ZYGRC | -
r_0092No2: 6PP-IP5 depyrophosphorylation to IP6 (No2) | 7.3099e-06 prot_C5DTA5 + pmet_r_0092 => 2 H+ + myo-inositol hexakisphosphate + phosphate | cytoplasm | - | C5DTA5_ZYGRC | -
r_0092_REVNo2: 6PP-IP5 depyrophosphorylation to IP6 (reversible) (No2) | 7.3099e-06 prot_C5DTA5 + pmet_r_0092_REV => 6-diphospho-1D-myo-inositol pentakisphosphate + H2O | cytoplasm | - | C5DTA5_ZYGRC | -
r_0073_REVNo2: 4PP-IP5 depyrophosphorylation to IP6 (reversible) (No2) | 7.3099e-06 prot_C5DTA5 + pmet_r_0073_REV => 4-diphospho-1D-myo-inositol pentakisphosphate + H2O | cytoplasm | - | C5DTA5_ZYGRC | -
r_0088No1: 5PP-IP5 pyrophosphorylation to 4,5-PP2-IP4 (No1) | 5-diphospho-1D-myo-inositol pentakisphosphate + 2 H+ + phosphate + 7.3099e-06 prot_C5DS14 => 4,5-bis(diphospho)-1D-myo-inositol tetrakisphosphate + H2O | cytoplasm | - | C5DS14_ZYGRC | -
r_0088_REVNo1: 5PP-IP5 pyrophosphorylation to 4,5-PP2-IP4 (reversible) (No1) | 4,5-bis(diphospho)-1D-myo-inositol tetrakisphosphate + H2O + 7.3099e-06 prot_C5DS14 => 5-diphospho-1D-myo-inositol pentakisphosphate + 2 H+ + phosphate | cytoplasm | - | C5DS14_ZYGRC | -
r_0082: 5-diphosphoinositol-1,2,3,4,6-pentakisphosphate diphosphohydrolase | 5-diphospho-1D-myo-inositol pentakisphosphate + H2O => 2 H+ + myo-inositol hexakisphosphate + phosphate | cytoplasm | 3.6.1.52, 3.6.1.60 | C5DTA5_ZYGRC | -
r_0089No1: 5PP-IP5 pyrophosphorylation to 5,6-PP2-IP4 (No1) | 5-diphospho-1D-myo-inositol pentakisphosphate + 2 H+ + phosphate + 7.3099e-06 prot_C5DS14 => 5,6-bis(diphospho)-1D-myo-inositol tetrakisphosphate + H2O | cytoplasm | - | C5DS14_ZYGRC | -
r_0357: diphosphoinositol-1,3,4,6-tetrakisphosphate diphosphohydrolase | 5,6-bis(diphospho)-1D-myo-inositol tetrakisphosphate + 3 H2O => 6 H+ + myo-inositol 1,3,4,5,6-pentakisphosphate + 3 phosphate | cytoplasm | 3.6.1.52, 3.6.1.60 | C5DTA5_ZYGRC | -
r_1560: 1D-myo-inositol 1,3,4,5,6-pentakisphosphate diffusion | myo-inositol 1,3,4,5,6-pentakisphosphate [cytoplasm] => myo-inositol 1,3,4,5,6-pentakisphosphate [nucleus] | several | - | - | -
r_1560_REV: 1D-myo-inositol 1,3,4,5,6-pentakisphosphate diffusion (reversible) | myo-inositol 1,3,4,5,6-pentakisphosphate [nucleus] => myo-inositol 1,3,4,5,6-pentakisphosphate [cytoplasm] | several | - | - | -
r_0089_REVNo1: 5PP-IP5 pyrophosphorylation to 5,6-PP2-IP4 (reversible) (No1) | 5,6-bis(diphospho)-1D-myo-inositol tetrakisphosphate + H2O + 7.3099e-06 prot_C5DS14 => 5-diphospho-1D-myo-inositol pentakisphosphate + 2 H+ + phosphate | cytoplasm | - | C5DS14_ZYGRC | -
draw_prot_C5DS17 | 229.755 prot_pool => prot_C5DS17 | cytoplasm | - | C5DS17_ZYGRC | -
draw_prot_C5DS52 | 56.387 prot_pool => prot_C5DS52 | cytoplasm | - | C5DS52_ZYGRC | -
draw_prot_C5DS58 | 183.113 prot_pool => prot_C5DS58 | cytoplasm | - | C5DS58_ZYGRC | -
draw_prot_C5DS77 | 47.3641 prot_pool => prot_C5DS77 | cytoplasm | - | C5DS77_ZYGRC | -
r_4283No1: ATP:D-fructose 6-phosphotransferase (No1) | ATP + D-fructose + 4.9781e-06 prot_C5DS77 => ADP + H+ + beta-D-Fructose 6-phosphate | cytoplasm | - | C5DS77_ZYGRC | -
r_4282: ATP:D-fructose-6-phosphate 2-phosphotransferase | ATP + beta-D-Fructose 6-phosphate => ADP + beta-D-fructose 2,6-bisphosphate + H+ | cytoplasm | 2.7.1.105, 3.1.3.46 | ZYRO0A12628g | -
r_4284No1: ATP:beta-D-glucose 6-phosphotransferase (No1) | ATP + beta-D-Glucose + 4.9781e-06 prot_C5DS77 => ADP + H+ + beta-D-Glucose 6-phosphate | cytoplasm | - | C5DS77_ZYGRC | -
r_4288_REVNo1: alpha-D-Glucose 6-phosphate ketol-isomerase (reversible) (No1) | beta-D-Glucose 6-phosphate + 6.2282e-07 prot_C5DZA6 => alpha-D-Glucose 6-phosphate | cytoplasm | - | ZYRO0G02794g | -
r_4288No1: alpha-D-Glucose 6-phosphate ketol-isomerase (No1) | alpha-D-Glucose 6-phosphate + 1.4245e-07 prot_C5DZA6 => beta-D-Glucose 6-phosphate | cytoplasm | - | ZYRO0G02794g | -
r_4285No1: ATP:alpha-D-glucose 6-phosphotransferase (No1) | ATP + alpha-D-Glucose + 4.9781e-06 prot_C5DS77 => ADP + H+ + alpha-D-Glucose 6-phosphate | cytoplasm | - | C5DS77_ZYGRC | -
r_4286No1: ATP:D-glucosamine 6-phosphotransferase (No1) | ATP + D-Glucosamine + 4.9781e-06 prot_C5DS77 => ADP + alpha-D-glucosamine 6-phosphate + H+ | cytoplasm | - | C5DS77_ZYGRC | -
r_0465: glucosamine-6-phosphate deaminase | alpha-D-glucosamine 6-phosphate + H2O => ammonium + D-fructose 6-phosphate | cytoplasm | - | - | -
r_4394_REV: D-tagatose 6-phosphate 4-epimerase (reversible) | D-fructose 6-phosphate => D-tagatofuranose 6-phosphate | cytoplasm | - | - | -
r_4394: D-tagatose 6-phosphate 4-epimerase | D-tagatofuranose 6-phosphate => D-fructose 6-phosphate | cytoplasm | - | - | -
r_1713_REV: D-glucosamine 6-phosphate uniport (reversible) | alpha-D-glucosamine 6-phosphate [cytoplasm] => alpha-D-glucosamine 6-phosphate [extracellular] | several | - | - | -
r_1713: D-glucosamine 6-phosphate uniport | alpha-D-glucosamine 6-phosphate [extracellular] => alpha-D-glucosamine 6-phosphate [cytoplasm] | several | - | - | -
r_4287No1: ATP:D-fructose 6-phosphotransferase (No1) | ATP + beta-D-Fructose + 4.9781e-06 prot_C5DS77 => ADP + H+ + beta-D-Fructose 6-phosphate | cytoplasm | - | C5DS77_ZYGRC | -
draw_prot_C5DS84 | 116.281 prot_pool => prot_C5DS84 | cytoplasm | - | C5DS84_ZYGRC | -
draw_prot_C5DSA6 | 61.3602 prot_pool => prot_C5DSA6 | cytoplasm | - | C5DSA6_ZYGRC | -
draw_prot_C5DSE1 | 31.9419 prot_pool => prot_C5DSE1 | cytoplasm | - | C5DSE1_ZYGRC | -
draw_prot_C5DSF8 | 70.9935 prot_pool => prot_C5DSF8 | cytoplasm | - | C5DSF8_ZYGRC | -
draw_prot_C5DSJ7 | 85.2198 prot_pool => prot_C5DSJ7 | cytoplasm | - | C5DSJ7_ZYGRC | -
draw_prot_C5DSK7 | 18.219 prot_pool => prot_C5DSK7 | cytoplasm | - | C5DSK7_ZYGRC | -
draw_prot_C5DSL5 | 66.5775 prot_pool => prot_C5DSL5 | cytoplasm | - | C5DSL5_ZYGRC | -
draw_prot_C5DSP9 | 44.4913 prot_pool => prot_C5DSP9 | cytoplasm | - | C5DSP9_ZYGRC | -
draw_prot_C5DSS7 | 37.8232 prot_pool => prot_C5DSS7 | cytoplasm | - | C5DSS7_ZYGRC | -
draw_prot_C5DSU2 | 38.7009 prot_pool => prot_C5DSU2 | cytoplasm | - | C5DSU2_ZYGRC | -
draw_prot_C5DSW5 | 18.3379 prot_pool => prot_C5DSW5 | cytoplasm | - | C5DSW5_ZYGRC | -
r_0967No1: riboflavin synthase (No1) | 2-hydroxy-3-oxobutyl phosphate + 5-amino-6-(D-ribitylamino)uracil + 0.003655 prot_C5DSW5 => 6,7-dimethyl-8-(1-D-ribityl)lumazine + 2 H2O + phosphate | cytoplasm | - | C5DSW5_ZYGRC | -
draw_prot_C5DSX9 | 18.8245 prot_pool => prot_C5DSX9 | cytoplasm | - | ZYRO0C03828g | -
draw_prot_C5DSZ3 | 16.2436 prot_pool => prot_C5DSZ3 | cytoplasm | - | C5DSZ3_ZYGRC | -
draw_prot_C5DSZ4 | 41.8213 prot_pool => prot_C5DSZ4 | cytoplasm | - | C5DSZ4_ZYGRC | -
draw_prot_C5DT03 | 100.165 prot_pool => prot_C5DT03 | cytoplasm | - | C5DT03_ZYGRC | -
draw_prot_C5DT09 | 37.1393 prot_pool => prot_C5DT09 | cytoplasm | - | C5DT09_ZYGRC | -
draw_prot_C5DT13 | 38.3193 prot_pool => prot_C5DT13 | cytoplasm | - | COQ4 | -
draw_prot_C5DT19 | 49.0712 prot_pool => prot_C5DT19 | cytoplasm | - | BNA5 | -
draw_prot_C5DT23 | 129.471 prot_pool => prot_C5DT23 | cytoplasm | - | ZYRO0C04818g | -
draw_prot_C5DT32 | 55.4 prot_pool => prot_C5DT32 | cytoplasm | - | C5DT32_ZYGRC | -
draw_prot_C5DT59 | 19.7402 prot_pool => prot_C5DT59 | cytoplasm | - | C5DT59_ZYGRC | -
r_0043No1: 3-hexaprenyl-4,5-dihydroxybenzoate hydroxylase (No1) | pmet_r_0043 + 1.3643e-05 prot_C5DT59 => 3-hexaprenyl-4,5-dihydroxybenzoic acid | cytoplasm | - | C5DT59_ZYGRC | -
r_1100: 3-hexaprenyl-4,5-dihydroxybenzoate transport | 3-hexaprenyl-4,5-dihydroxybenzoic acid [cytoplasm] => 3-hexaprenyl-4,5-dihydroxybenzoic acid [mitochondrion] | several | - | - | -
r_1100_REV: 3-hexaprenyl-4,5-dihydroxybenzoate transport (reversible) | 3-hexaprenyl-4,5-dihydroxybenzoic acid [mitochondrion] => 3-hexaprenyl-4,5-dihydroxybenzoic acid [cytoplasm] | several | - | - | -
draw_prot_C5DT71 | 31.2228 prot_pool => prot_C5DT71 | cytoplasm | - | C5DT71_ZYGRC | -
draw_prot_C5DT73 | 55.4364 prot_pool => prot_C5DT73 | cytoplasm | - | C5DT73_ZYGRC | -
draw_prot_C5DT74 | 102.566 prot_pool => prot_C5DT74 | cytoplasm | - | C5DT74_ZYGRC | -
draw_prot_C5DTA2 | 25.29 prot_pool => prot_C5DTA2 | cytoplasm | - | C5DTA2_ZYGRC | -
r_4190No1: superoxide:superoxide oxidoreductase (No1) | 2 H+ [mitochondrion] + 2 superoxide [mitochondrion] + 2.7778e-09 prot_C5DTA2 [cytoplasm] => hydrogen peroxide [mitochondrion] + oxygen [mitochondrion] | several | - | C5DTA2_ZYGRC | -
r_4190_REVNo1: superoxide:superoxide oxidoreductase (reversible) (No1) | hydrogen peroxide [mitochondrion] + oxygen [mitochondrion] + 2.7778e-09 prot_C5DTA2 [cytoplasm] => 2 H+ [mitochondrion] + 2 superoxide [mitochondrion] | several | - | C5DTA2_ZYGRC | -
draw_prot_C5DTA5 | 20.5602 prot_pool => prot_C5DTA5 | cytoplasm | - | C5DTA5_ZYGRC | -
draw_prot_C5DTC0 | 69.3246 prot_pool => prot_C5DTC0 | cytoplasm | - | C5DTC0_ZYGRC | -
draw_prot_C5DTD9 | 62.5382 prot_pool => prot_C5DTD9 | cytoplasm | - | C5DTD9_ZYGRC | -
draw_prot_C5DTH2 | 103.54 prot_pool => prot_C5DTH2 | cytoplasm | - | ZYRO0C08514g | -
draw_prot_C5DTI9 | 50.7972 prot_pool => prot_C5DTI9 | cytoplasm | - | C5DTI9_ZYGRC | -
draw_prot_C5DTJ2 | 47.8174 prot_pool => prot_C5DTJ2 | cytoplasm | - | ZYRO0C08998g | -
r_5193No1: (S)-dihydroorotate:quinone oxidoreductase (No1) | (S)-dihydroorotate [cytoplasm] + ubiquinone-6 [mitochondrion] + 3.23e-06 prot_C5DTJ2 [cytoplasm] => orotate [cytoplasm] + ubiquinol-6 [mitochondrion] | several | - | ZYRO0C08998g | -
r_5193_REVNo1: (S)-dihydroorotate:quinone oxidoreductase (reversible) (No1) | orotate [cytoplasm] + ubiquinol-6 [mitochondrion] + 0.00012626 prot_C5DTJ2 [cytoplasm] => (S)-dihydroorotate [cytoplasm] + ubiquinone-6 [mitochondrion] | several | - | ZYRO0C08998g | -
draw_prot_C5DTM8 | 118.167 prot_pool => prot_C5DTM8 | cytoplasm | - | C5DTM8_ZYGRC | -
draw_prot_C5DTN7 | 118.576 prot_pool => prot_C5DTN7 | cytoplasm | - | C5DTN7_ZYGRC | -
draw_prot_C5DTR7 | 70.2724 prot_pool => prot_C5DTR7 | cytoplasm | - | C5DTR7_ZYGRC | -
draw_prot_C5DTR9 | 32.8763 prot_pool => prot_C5DTR9 | cytoplasm | - | C5DTR9_ZYGRC | -
draw_prot_C5DTS1 | 28.0035 prot_pool => prot_C5DTS1 | cytoplasm | - | C5DTS1_ZYGRC | -
draw_prot_C5DTZ5 | 24.7668 prot_pool => prot_C5DTZ5 | cytoplasm | - | C5DTZ5_ZYGRC | -
draw_prot_C5DTZ6 | 36.6245 prot_pool => prot_C5DTZ6 | cytoplasm | - | ZYRO0C12562g | -
draw_prot_C5DU12 | 45.7305 prot_pool => prot_C5DU12 | cytoplasm | - | MTNA_ZYGRC | -
r_0087No1: 5-methylthioribose-1-phosphate isomerase (No1) | S-methyl-5-thio-alpha-D-ribose 1-phosphate + 1.6633e-08 prot_C5DU12 => S-methyl-5-thio-D-ribulose 1-phosphate | cytoplasm | - | MTNA_ZYGRC | -
r_0086No1: 5-methylthio-5-deoxy-D-ribulose 1-phosphate dehydratase (No1) | S-methyl-5-thio-D-ribulose 1-phosphate + 1.1111e-05 prot_C5E0B8 => 5-(methylsulfanyl)-2,3-dioxopentyl phosphate + H2O | cytoplasm | - | BNA1 | -
r_0087_REVNo1: 5-methylthioribose-1-phosphate isomerase (reversible) (No1) | S-methyl-5-thio-D-ribulose 1-phosphate + 1.6633e-08 prot_C5DU12 => S-methyl-5-thio-alpha-D-ribose 1-phosphate | cytoplasm | - | MTNA_ZYGRC | -
draw_prot_C5DUC5 | 72.5449 prot_pool => prot_C5DUC5 | cytoplasm | - | TAH18 | -
draw_prot_C5DUD5 | 160.418 prot_pool => prot_C5DUD5 | cytoplasm | - | C5DUD5_ZYGRC | -
draw_prot_C5DUE5 | 32.1789 prot_pool => prot_C5DUE5 | cytoplasm | - | C5DUE5_ZYGRC | -
draw_prot_C5DUI1 | 55.2213 prot_pool => prot_C5DUI1 | cytoplasm | - | C5DUI1_ZYGRC | -
draw_prot_C5DUL9 | 40.1757 prot_pool => prot_C5DUL9 | cytoplasm | - | ZYRO0C17842g | -
draw_prot_C5DUM1 | 36.3164 prot_pool => prot_C5DUM1 | cytoplasm | - | RBK1 | -
draw_prot_C5DUM4 | 85.8294 prot_pool => prot_C5DUM4 | cytoplasm | - | C5DUM4_ZYGRC | -
draw_prot_C5DUP9 | 34.9774 prot_pool => prot_C5DUP9 | cytoplasm | - | C5DUP9_ZYGRC | -
draw_prot_C5DUQ5 | 34.6503 prot_pool => prot_C5DUQ5 | cytoplasm | - | ZYRO0D00528g | -
draw_prot_C5DUQ8 | 41.187 prot_pool => prot_C5DUQ8 | cytoplasm | - | C5DUQ8_ZYGRC | -
draw_prot_C5DUS4 | 29.8425 prot_pool => prot_C5DUS4 | cytoplasm | - | C5DUS4_ZYGRC | -
draw_prot_C5DUV7 | 53.8959 prot_pool => prot_C5DUV7 | cytoplasm | - | C5DUV7_ZYGRC | -
draw_prot_C5DUV8 | 30.5638 prot_pool => prot_C5DUV8 | cytoplasm | - | C5DUV8_ZYGRC | -
draw_prot_C5DUZ9 | 22.8724 prot_pool => prot_C5DUZ9 | cytoplasm | - | C5DUZ9_ZYGRC | -
r_1667No1: bicarbonate formation (No1) | carbon dioxide + H2O + 1.382e-10 prot_C5DUZ9 => bicarbonate + H+ | cytoplasm | - | C5DUZ9_ZYGRC | -
draw_prot_C5DV06 | 19.3388 prot_pool => prot_C5DV06 | cytoplasm | - | C5DV06_ZYGRC | -
draw_prot_C5DV34 | 25.7856 prot_pool => prot_C5DV34 | cytoplasm | - | C5DV34_ZYGRC | -
draw_prot_C5DV71 | 106.787 prot_pool => prot_C5DV71 | cytoplasm | - | ALA1 | -
draw_prot_C5DV84 | 62.2436 prot_pool => prot_C5DV84 | cytoplasm | - | C5DV84_ZYGRC | -
draw_prot_C5DV90 | 31.2425 prot_pool => prot_C5DV90 | cytoplasm | - | C5DV90_ZYGRC | -
r_4152No1: Cytochrome c apocytochrome-c-lyase (No1) | pmet_r_4152 [mitochondrion] + 4.1459e-08 prot_C5DV90 [cytoplasm] => ferroheme b [mitochondrion] + Apocytochrome c [mitochondrion] | several | - | C5DV90_ZYGRC | -
arm_r_4152_REV: Cytochrome c apocytochrome-c-lyase (reversible) (arm) | ferroheme b + Apocytochrome c => pmet_r_4152_REV | mitochondrion | - | C5DV90_ZYGRC or C5E3W6_ZYGRC | -
r_4152_REVNo1: Cytochrome c apocytochrome-c-lyase (reversible) (No1) | 4.1459e-08 prot_C5DV90 [cytoplasm] + pmet_r_4152_REV [mitochondrion] => Cytochrome c [mitochondrion] | several | - | C5DV90_ZYGRC | -
arm_r_4152: Cytochrome c apocytochrome-c-lyase (arm) | Cytochrome c => pmet_r_4152 | mitochondrion | - | C5DV90_ZYGRC or C5E3W6_ZYGRC | -
r_4152No2: Cytochrome c apocytochrome-c-lyase (No2) | pmet_r_4152 [mitochondrion] + 4.1459e-08 prot_C5E3W6 [cytoplasm] => ferroheme b [mitochondrion] + Apocytochrome c [mitochondrion] | several | - | C5E3W6_ZYGRC | -
r_4152_REVNo2: Cytochrome c apocytochrome-c-lyase (reversible) (No2) | 4.1459e-08 prot_C5E3W6 [cytoplasm] + pmet_r_4152_REV [mitochondrion] => Cytochrome c [mitochondrion] | several | - | C5E3W6_ZYGRC | -
draw_prot_C5DVA2 | 58.7245 prot_pool => prot_C5DVA2 | cytoplasm | - | C5DVA2_ZYGRC | -
draw_prot_C5DVA6 | 151.598 prot_pool => prot_C5DVA6 | cytoplasm | - | C5DVA6_ZYGRC | -
draw_prot_C5DVB6 | 55.0453 prot_pool => prot_C5DVB6 | cytoplasm | - | C5DVB6_ZYGRC | -
draw_prot_C5DVF3 | 18.6529 prot_pool => prot_C5DVF3 | cytoplasm | - | C5DVF3_ZYGRC | -
draw_prot_C5DVG6 | 175.151 prot_pool => prot_C5DVG6 | cytoplasm | - | ARO1 | -
draw_prot_C5DVJ1 | 56.9471 prot_pool => prot_C5DVJ1 | cytoplasm | - | C5DVJ1_ZYGRC | -
draw_prot_C5DVK3 | 50.9616 prot_pool => prot_C5DVK3 | cytoplasm | - | HER2 | -
draw_prot_C5DVM4 | 53.6226 prot_pool => prot_C5DVM4 | cytoplasm | - | ZYRO0D07876g | -
draw_prot_C5DVN6 | 41.8906 prot_pool => prot_C5DVN6 | cytoplasm | - | C5DVN6_ZYGRC | -
draw_prot_C5DVP0 | 64.2877 prot_pool => prot_C5DVP0 | cytoplasm | - | C5DVP0_ZYGRC | -
draw_prot_C5DVP4 | 56.7884 prot_pool => prot_C5DVP4 | cytoplasm | - | C5DVP4_ZYGRC | -
draw_prot_C5DVS4 | 54.8836 prot_pool => prot_C5DVS4 | cytoplasm | - | C5DVS4_ZYGRC | -
draw_prot_C5DVS6 | 39.6664 prot_pool => prot_C5DVS6 | cytoplasm | - | C5DVS6_ZYGRC | -
draw_prot_C5DVS9 | 104.733 prot_pool => prot_C5DVS9 | cytoplasm | - | C5DVS9_ZYGRC | -
draw_prot_C5DVU6 | 47.339 prot_pool => prot_C5DVU6 | cytoplasm | - | C5DVU6_ZYGRC | -
draw_prot_C5DVX4 | 83.8124 prot_pool => prot_C5DVX4 | cytoplasm | - | C5DVX4_ZYGRC | -
draw_prot_C5DVZ5 | 9.7068 prot_pool => prot_C5DVZ5 | cytoplasm | - | C5DVZ5_ZYGRC | -
draw_prot_C5DVZ9 | 80.6629 prot_pool => prot_C5DVZ9 | cytoplasm | - | C5DVZ9_ZYGRC | -
draw_prot_C5DW24 | 34.6516 prot_pool => prot_C5DW24 | cytoplasm | - | C5DW24_ZYGRC | -
draw_prot_C5DW25 | 35.5051 prot_pool => prot_C5DW25 | cytoplasm | - | C5DW25_ZYGRC | -
draw_prot_C5DW33 | 56.7617 prot_pool => prot_C5DW33 | cytoplasm | - | C5DW33_ZYGRC | -
draw_prot_C5DW38 | 37.2071 prot_pool => prot_C5DW38 | cytoplasm | - | C5DW38_ZYGRC | -
draw_prot_C5DW49 | 50.4939 prot_pool => prot_C5DW49 | cytoplasm | - | C5DW49_ZYGRC | -
draw_prot_C5DW78 | 42.9497 prot_pool => prot_C5DW78 | cytoplasm | - | C5DW78_ZYGRC | -
draw_prot_C5DW98 | 16.6662 prot_pool => prot_C5DW98 | cytoplasm | - | C5DW98_ZYGRC | -
draw_prot_C5DWA5 | 66.1328 prot_pool => prot_C5DWA5 | cytoplasm | - | C5DWA5_ZYGRC | -
draw_prot_C5DWC1 | 73.5038 prot_pool => prot_C5DWC1 | cytoplasm | - | C5DWC1_ZYGRC | -
r_4403No2: Triphosphate phosphohydrolase (No2) | 1.8057e-09 prot_C5DWC1 + pmet_r_4403 => diphosphate + phosphate | cytoplasm | - | C5DWC1_ZYGRC | -
draw_prot_C5DWE7 | 70.5195 prot_pool => prot_C5DWE7 | cytoplasm | - | C5DWE7_ZYGRC | -
draw_prot_C5DWE8 | 44.2058 prot_pool => prot_C5DWE8 | cytoplasm | - | C5DWE8_ZYGRC | -
draw_prot_C5DWG0 | 29.6873 prot_pool => prot_C5DWG0 | cytoplasm | - | C5DWG0_ZYGRC | -
draw_prot_C5DWG5 | 43.1256 prot_pool => prot_C5DWG5 | cytoplasm | - | C5DWG5_ZYGRC | -
draw_prot_C5DWH3 | 13.2607 prot_pool => prot_C5DWH3 | cytoplasm | - | C5DWH3_ZYGRC | -
draw_prot_C5DWI8 | 60.6628 prot_pool => prot_C5DWI8 | cytoplasm | - | C5DWI8_ZYGRC | -
draw_prot_C5DWL1 | 15.4298 prot_pool => prot_C5DWL1 | cytoplasm | - | C5DWL1_ZYGRC | -
draw_prot_C5DWL4 | 28.6653 prot_pool => prot_C5DWL4 | cytoplasm | - | C5DWL4_ZYGRC | -
draw_prot_C5DWP9 | 30.7893 prot_pool => prot_C5DWP9 | cytoplasm | - | C5DWP9_ZYGRC | -
draw_prot_C5DWQ0 | 56.6605 prot_pool => prot_C5DWQ0 | cytoplasm | - | C5DWQ0_ZYGRC | -
draw_prot_C5DWQ8 | 128.212 prot_pool => prot_C5DWQ8 | cytoplasm | - | C5DWQ8_ZYGRC | -
draw_prot_C5DWR5 | 35.7145 prot_pool => prot_C5DWR5 | cytoplasm | - | C5DWR5_ZYGRC | -
draw_prot_C5DWS5 | 13.6127 prot_pool => prot_C5DWS5 | cytoplasm | - | C5DWS5_ZYGRC | -
draw_prot_C5DWS7 | 40.157 prot_pool => prot_C5DWS7 | cytoplasm | - | COQ2 | -
draw_prot_C5DWS8 | 44.2658 prot_pool => prot_C5DWS8 | cytoplasm | - | C5DWS8_ZYGRC | -
draw_prot_C5DWX3 | 94.3619 prot_pool => prot_C5DWX3 | cytoplasm | - | C5DWX3_ZYGRC | -
draw_prot_C5DWY0 | 60.3105 prot_pool => prot_C5DWY0 | cytoplasm | - | C5DWY0_ZYGRC | -
draw_prot_C5DWY9 | 17.0454 prot_pool => prot_C5DWY9 | cytoplasm | - | C5DWY9_ZYGRC | -
draw_prot_C5DX08 | 55.3132 prot_pool => prot_C5DX08 | cytoplasm | - | C5DX08_ZYGRC | -
r_4223No1: 3-Hydroxy-2-methylpropanoyl-CoA hydrolase (No1) | H2O [mitochondrion] + 3-hydroxy-2-methylpropanoyl-CoA [mitochondrion] + 1.0443e-06 prot_C5DX08 [cytoplasm] => coenzyme A [mitochondrion] + H+ [mitochondrion] + 3-hydroxy-2-methylpropanoate [mitochondrion] | several | - | C5DX08_ZYGRC | -
r_4223_REVNo1: 3-Hydroxy-2-methylpropanoyl-CoA hydrolase (reversible) (No1) | coenzyme A [mitochondrion] + H+ [mitochondrion] + 3-hydroxy-2-methylpropanoate [mitochondrion] + 1.0443e-06 prot_C5DX08 [cytoplasm] => H2O [mitochondrion] + 3-hydroxy-2-methylpropanoyl-CoA [mitochondrion] | several | - | C5DX08_ZYGRC | -
draw_prot_C5DX11 | 41.2557 prot_pool => prot_C5DX11 | cytoplasm | - | C5DX11_ZYGRC | -
draw_prot_C5DX24 | 11.1938 prot_pool => prot_C5DX24 | cytoplasm | - | ZYRO0F01650g | -
draw_prot_C5DX29 | 125.41 prot_pool => prot_C5DX29 | cytoplasm | - | PSD2 | -
draw_prot_C5DX58 | 29.1976 prot_pool => prot_C5DX58 | cytoplasm | - | C5DX58_ZYGRC | -
draw_prot_C5DX90 | 52.1358 prot_pool => prot_C5DX90 | cytoplasm | - | C5DX90_ZYGRC | -
draw_prot_C5DX91 | 94.6857 prot_pool => prot_C5DX91 | cytoplasm | - | C5DX91_ZYGRC | -
draw_prot_C5DXA8 | 53.4106 prot_pool => prot_C5DXA8 | cytoplasm | - | C5DXA8_ZYGRC | -
draw_prot_C5DXB0 | 16.8731 prot_pool => prot_C5DXB0 | cytoplasm | - | C5DXB0_ZYGRC | -
draw_prot_C5DXH5 | 104.592 prot_pool => prot_C5DXH5 | cytoplasm | - | C5DXH5_ZYGRC | -
r_4181No1: Manganese-transporting ATPase 1 (EC 3.6.3.-) (No1) | ATP [cytoplasm] + H2O [cytoplasm] + Mn(2+) [cytoplasm] + 3.9683e-06 prot_C5DXH5 [cytoplasm] => ADP [cytoplasm] + H+ [cytoplasm] + phosphate [cytoplasm] + Mn(2+) [endoplasmic reticulum] | several | - | C5DXH5_ZYGRC | -
r_4181_REVNo1: Manganese-transporting ATPase 1 (EC 3.6.3.-) (reversible) (No1) | ADP [cytoplasm] + H+ [cytoplasm] + phosphate [cytoplasm] + Mn(2+) [endoplasmic reticulum] + 8.1699e-06 prot_C5DXH5 [cytoplasm] => ATP [cytoplasm] + H2O [cytoplasm] + Mn(2+) [cytoplasm] | several | - | C5DXH5_ZYGRC | -
r_4590_REV: Mn(2+) transport (reversible) | H+ [cytoplasm] + Mn(2+) [cytoplasm] => H+ [extracellular] + Mn(2+) [extracellular] | several | - | C5DZ15_ZYGRC or Zygosaccharomyces_rouxii@Seq_2389 or ZYRO0G12342g or ZYRO0D17952g or C5DV44_ZYGRC | -
r_4590: Mn(2+) transport | H+ [extracellular] + Mn(2+) [extracellular] => H+ [cytoplasm] + Mn(2+) [cytoplasm] | several | - | C5DZ15_ZYGRC or Zygosaccharomyces_rouxii@Seq_2389 or ZYRO0G12342g or ZYRO0D17952g or C5DV44_ZYGRC | -
draw_prot_C5DXI1 | 12.2028 prot_pool => prot_C5DXI1 | cytoplasm | - | C5DXI1_ZYGRC | -